A KEGG organism pathway
Organism: Mycolicibacter hiberniae (Prokaryotes > Bacteria > Actinomycetota > Mycolicibacter)
Projected from a reference pathway through KEGG orthologs, so not all of it need apply to this organism.

Genes:
  MHIB_36180: N-acetylmuramoyl-L-alanine amidase [K01448; EC 3.5.1.28]
  MHIB_37500: N-acetylmuramoyl-L-alanine amidase [K01448; EC 3.5.1.28]
  MHIB_37720: N-acetylmuramoyl-L-alanine amidase [K01448; EC 3.5.1.28]
  ppiA (MHIB_36360): peptidyl-prolyl cis-trans isomerase [K03767; EC 5.2.1.8]
  htrA (MHIB_07120): serine protease HtrA [K04771; EC 3.4.21.107]

This pathway is Cationic antimicrobial peptide (CAMP) resistance - Mycolicibacter hiberniae.
KEGG pathway mhib01503
Class: Human Diseases > Drug resistance: antimicrobial
